Organism: Marinobacter salinus. Proteins placed by automatic annotation (unreviewed entries).

Sub-pathway: protoheme from protoporphyrin-IX
Step 1 of 1: protoporphyrin ferrochelatase (EC 4.98.1.1); coproporphyrin ferrochelatase (EC 4.99.1.9). Genes: hemH (BKP64_05235, A0A1D9GJ89)
  heme b + 2 H(+) = protoporphyrin IX + Fe(2+) [RHEA:22584]
  Fe-coproporphyrin III + 2 H(+) = coproporphyrin III + Fe(2+) [RHEA:49572]

Not placed at a step:
Other members. Genes: BKP64_13170 (A0A1D9GN37)

Pathway: protoheme biosynthesis (porphyrin-containing compound metabolism) in Marinobacter salinus.
